AGORA2 Lachnospiraceae nov ERR2221389: Pentose phosphate pathway
Organism: Lachnospiraceae nov ERR2221389
18 reactions and 38 genes.
Reactions are grouped by the subsystem they have in other AGORA2 strains.

1. Deoxyribokinase, EC 2.7.1.15
   ATP + 2-deoxy-D-ribose -> 2-deoxy-D-ribose 5-phosphate(2-) + ADP + H+  (cytoplasm)
   Genes: ERR2221389.contigs.RAST.CDS.154 or ERR2221389.contigs.RAST.CDS.3546 or ERR2221389.contigs.RAST.CDS.4217
   Rhea 30874; KEGG R02750; MetaNetX MNXR97781

2. 2-Deoxy-D-ribose-5-phosphate acetaldehyde-lyase, EC 4.1.2.4
   2-deoxy-D-ribose 5-phosphate(2-) <-> Acetaldehyde + Glyceraldehyde 3-phosphate  (cytoplasm)
   Genes: ERR2221389.contigs.RAST.CDS.3540 or ERR2221389.contigs.RAST.CDS.625 or ERR2221389.contigs.RAST.CDS.5730
   MetaNetX MNXR50871

3. 2-dehydro-3-deoxy-D-gluconate-6-phosphate, EC 4.1.2.14
   2-Dehydro-3-deoxy-D-gluconate 6-phosphate <-> Glyceraldehyde 3-phosphate + Pyruvate  (cytoplasm)
   Genes: ERR2221389.contigs.RAST.CDS.4880 and ERR2221389.contigs.RAST.CDS.4880
   MetaNetX MNXR55318

4. Transaldolase, EC 2.2.1.2
   Glyceraldehyde 3-phosphate + Sedoheptulose 7-phosphate <-> D-Erythrose 4-phosphate + D-Fructose 6-phosphate  (cytoplasm)
   Genes: ERR2221389.contigs.RAST.CDS.4137
   KEGG R01827; MetaNetX MNXR104715

5. Sedoheptulose 1,7-bisphosphate D-glyceraldehyde-3-phosphate-lyase, EC 4.1.2.13
   Sedoheptulose 1,7-bisphosphate <-> Dihydroxyacetone phosphate + D-Erythrose 4-phosphate  (cytoplasm)
   Genes: ERR2221389.contigs.RAST.CDS.842 or ERR2221389.contigs.RAST.CDS.3805 or ERR2221389.contigs.RAST.CDS.153 or ERR2221389.contigs.RAST.CDS.1354 or ERR2221389.contigs.RAST.CDS.2059
   MetaNetX MNXR2186

6. Transketolase, EC 2.2.1.1
   D-Erythrose 4-phosphate + D-xylulose 5-phosphate(2-) <-> D-Fructose 6-phosphate + Glyceraldehyde 3-phosphate  (cytoplasm)
   Genes: ERR2221389.contigs.RAST.CDS.5559 or ERR2221389.contigs.RAST.CDS.401 or ERR2221389.contigs.RAST.CDS.4135 or ERR2221389.contigs.RAST.CDS.402 or ERR2221389.contigs.RAST.CDS.4136 or ERR2221389.contigs.RAST.CDS.5558
   KEGG R01830; MetaNetX MNXR104869

7. Transketolase, EC 2.2.1.1
   alpha-D-Ribose 5-phosphate + D-xylulose 5-phosphate(2-) <-> Glyceraldehyde 3-phosphate + Sedoheptulose 7-phosphate  (cytoplasm)
   Genes: ERR2221389.contigs.RAST.CDS.401 or ERR2221389.contigs.RAST.CDS.5559 or ERR2221389.contigs.RAST.CDS.4135 or ERR2221389.contigs.RAST.CDS.4136 or ERR2221389.contigs.RAST.CDS.402 or ERR2221389.contigs.RAST.CDS.5558
   MetaNetX MNXR104868

8. ATPSedoheptulose 7-phosphate 1-phosphotransferase, EC 2.7.1.11
   ATP + Sedoheptulose 7-phosphate -> ADP + H+ + Sedoheptulose 1,7-bisphosphate  (cytoplasm)
   Genes: ERR2221389.contigs.RAST.CDS.1361 or ERR2221389.contigs.RAST.CDS.4543 or ERR2221389.contigs.RAST.CDS.1374 or ERR2221389.contigs.RAST.CDS.4360 or ERR2221389.contigs.RAST.CDS.1669
   MetaNetX MNXR4174

9. 2-Deoxy-D-Ribose 1-Phosphate 1, 5-Phosphomutase Ec:5.4.2.7
   2-Deoxy-D-ribose 1-phosphate <-> 2-deoxy-D-ribose 5-phosphate(2-)  (cytoplasm)
   Genes: ERR2221389.contigs.RAST.CDS.632
   MetaNetX MNXR4396

10. 6-Phosphogluconolactonase, EC 3.1.1.31
   6-phospho-D-glucono-1,5-lactone + H2O -> 6-Phospho-D-gluconate + H+  (cytoplasm)
   Genes: ERR2221389.contigs.RAST.CDS.1255
   Rhea 12559; KEGG R02035; MetaNetX MNXR102539

11. Phosphopentomutase, EC 5.4.2.-, 5.4.2.2, 5.4.2.7
   alpha-D-Ribose 1-phosphate <-> alpha-D-Ribose 5-phosphate  (cytoplasm)
   Genes: ERR2221389.contigs.RAST.CDS.632
   MetaNetX MNXR103115

12. Phosphoribosylpyrophosphate Synthetase, EC 2.7.6.1
   ATP + alpha-D-Ribose 5-phosphate <-> AMP + H+ + 5-Phospho-alpha-D-ribose 1-diphosphate  (cytoplasm)
   Genes: ERR2221389.contigs.RAST.CDS.3777
   MetaNetX MNXR103215

13. Ribose-5-Phosphate Isomerase, EC 5.3.1.6
   alpha-D-Ribose 5-phosphate <-> D-ribulose 5-phosphate(2-)  (cytoplasm)
   Genes: ERR2221389.contigs.RAST.CDS.4211 or ERR2221389.contigs.RAST.CDS.5146
   MetaNetX MNXR104084

14. Ribulose 5-Phosphate 3-Epimerase, EC 5.1.3.1
   D-ribulose 5-phosphate(2-) <-> D-xylulose 5-phosphate(2-)  (cytoplasm)
   Genes: ERR2221389.contigs.RAST.CDS.2820 or ERR2221389.contigs.RAST.CDS.4213
   KEGG R01529; MetaNetX MNXR104083

15. Ribokinase, EC 2.7.1.15
   ATP + D-ribose -> ADP + H+ + alpha-D-Ribose 5-phosphate  (cytoplasm)
   Genes: ERR2221389.contigs.RAST.CDS.154 or ERR2221389.contigs.RAST.CDS.3546 or ERR2221389.contigs.RAST.CDS.4217
   MetaNetX MNXR103431

16. D-Ribulokinase, EC 2.7.1.47
   ATP + D-ribulose -> ADP + H+ + D-ribulose 5-phosphate(2-)  (cytoplasm)
   Genes: ERR2221389.contigs.RAST.CDS.5608

17. L-ribulokinase (L-ribulose), EC 2.7.1.16
   ATP + L-Ribulose -> ADP + H+ + L-Ribulose 5-phosphate  (cytoplasm)
   Genes: ERR2221389.contigs.RAST.CDS.5608
   MetaNetX MNXR5448

18. Xylulokinase, EC 2.7.1.17
   ATP + D-xylulose -> ADP + H+ + D-xylulose 5-phosphate(2-)  (cytoplasm)
   Genes: ERR2221389.contigs.RAST.CDS.4481 or ERR2221389.contigs.RAST.CDS.5057 or ERR2221389.contigs.RAST.CDS.3673 or ERR2221389.contigs.RAST.CDS.868 or ERR2221389.contigs.RAST.CDS.622 or ERR2221389.contigs.RAST.CDS.3807
   KEGG R01639; MetaNetX MNXR105255